Glycosphingolipid biosynthesis - ganglio series - Galeopterus variegatus (Sunda flying lemur)
KEGG pathway gvr00604
Organism: Galeopterus variegatus (Sunda flying lemur) (Eukaryotes > Animals > Mammals > Dermoptera)
Projected from a reference pathway through KEGG orthologs, so not all of it need apply to this organism.
Class: Metabolism > Glycan biosynthesis and metabolism

## Glycosphingolipid biosynthesis, ganglio series, LacCer => GT3 (module M00069, complete in this genome)
1. Lactosylceramide => GM3. CMP-N-acetylneuraminate + Lactosylceramide <=> CMP + GM3 (R05937, EC 2.4.3.9). Catalysed by lactosylceramide alpha-2,3-sialyltransferase (sialyltransferase 9): ST3GAL5 (103603572).
2. GM3 => GD3. CMP-N-acetylneuraminate + GM3 <=> CMP + GD3 (R05940, EC 2.4.3.8). Catalysed by alpha-N-acetylneuraminate alpha-2,8-sialyltransferase (sialyltransferase 8A): ST8SIA1 (103599358).
3. GD3 => GT3. CMP-N-acetylneuraminate + GD3 <=> CMP + GT3 (R05947, EC 2.4.3.8). Catalysed by alpha-N-acetyl-neuraminate alpha-2,8-sialyltransferase (sialyltransferase 8E): ST8SIA5 (103598594), 103607038; alpha-N-acetylneuraminate alpha-2,8-sialyltransferase (sialyltransferase 8A): ST8SIA1.

## Further reactions
Lactosylceramide => GA2. UDP-N-acetyl-D-galactosamine + Lactosylceramide <=> UDP + GA2 (R05938, EC 2.4.1.92). Catalysed by (N-Acetylneuraminyl)-galactosylglucosylceramide N-acetylgalactosaminyltransferase: B4GALNT1 (103594212).
GA2 => Asialo-GM1. UDP-D-galactose + GA2 <=> UDP + Asialo-GM1 (R05956, EC 2.4.1.62). Catalysed by ganglioside galactosyltransferase: B3GALT4 (103597944).
Asialo-GM1 => GM1b. CMP-N-acetylneuraminate + Asialo-GM1 <=> CMP + GM1b (R05957, EC 2.4.3.2). Catalysed by beta-galactoside alpha-2,3-sialyltransferase (sialyltransferase 4A): 103593827, ST3GAL1 (103601040); beta-galactoside alpha-2,3-sialyltransferase (sialyltransferase 4B): ST3GAL2 (103590524).
GM1b => GD1c. CMP-N-acetylneuraminate + GM1b <=> CMP + GD1c (R05958). Catalysed by alpha-N-acetyl-neuraminate alpha-2,8-sialyltransferase (sialyltransferase 8E): ST8SIA5, 103607038.
GM1b => GD1a. CMP-N-acetylneuraminate + GM1b <=> CMP + GD1a (R05959, EC 2.4.3.7). Catalysed by N-acetylgalactosaminide alpha-2,6-sialyltransferase (sialyltransferase 7C): ST6GALNAC3 (103610596); N-acetylgalactosaminide alpha-2,6-sialyltransferase (sialyltransferase 7D): ST6GALNAC4 (103589006); N-acetylgalactosaminide alpha-2,6-sialyltransferase (sialyltransferase 7E): ST6GALNAC5 (103608652); N-acetylgalactosaminide alpha-2,6-sialyltransferase (sialyltransferase 7F): ST6GALNAC6 (103589005).
GM3 => GM2. UDP-N-acetyl-D-galactosamine + GM3 <=> UDP + GM2 (R05939, EC 2.4.1.92). Catalysed by (N-Acetylneuraminyl)-galactosylglucosylceramide N-acetylgalactosaminyltransferase: B4GALNT1.
GM2 => GM1. UDP-D-galactose + GM2 <=> UDP + GM1 (R05941, EC 2.4.1.62). Catalysed by ganglioside galactosyltransferase: B3GALT4.
GM1 => GD1a. CMP-N-acetylneuraminate + GM1 <=> CMP + GD1a (R05942, EC 2.4.3.2). Catalysed by beta-galactoside alpha-2,3-sialyltransferase (sialyltransferase 4A): 103593827, ST3GAL1; beta-galactoside alpha-2,3-sialyltransferase (sialyltransferase 4B): ST3GAL2.
GD1a => GT1a. CMP-N-acetylneuraminate + GD1a <=> CMP + GT1a (R05943, EC 2.4.3.-). Catalysed by alpha-N-acetyl-neuraminate alpha-2,8-sialyltransferase (sialyltransferase 8E): ST8SIA5, 103607038.
GD1a => GT1aalpha. CMP-N-acetylneuraminate + GD1a <=> CMP + GT1aalpha (R05945). Catalysed by N-acetylgalactosaminide alpha-2,6-sialyltransferase (sialyltransferase 7F): ST6GALNAC6.
GM1 => GM2. GM1 + H2O <=> GM2 + D-Galactose (R06010, EC 3.2.1.23). Catalysed by beta-galactosidase: GLB1 (103594811).
GM2 => GM3. GM2 + H2O <=> GM3 + N-Acetyl-D-galactosamine (R06004, EC 3.2.1.52). Catalysed by hexosaminidase: HEXB (103601629), HEXA (103610880).
GD3 => GD2. UDP-N-acetyl-D-galactosamine + GD3 <=> UDP + GD2 (R05946, EC 2.4.1.92). Catalysed by (N-Acetylneuraminyl)-galactosylglucosylceramide N-acetylgalactosaminyltransferase: B4GALNT1.
GD2 => GD1b. UDP-D-galactose + GD2 <=> UDP + GD1b (R05948, EC 2.4.1.62). Catalysed by ganglioside galactosyltransferase: B3GALT4.
GD1b => GT1b. CMP-N-acetylneuraminate + GD1b <=> CMP + GT1b (R05949, EC 2.4.3.2). Catalysed by beta-galactoside alpha-2,3-sialyltransferase (sialyltransferase 4A): 103593827, ST3GAL1; beta-galactoside alpha-2,3-sialyltransferase (sialyltransferase 4B): ST3GAL2.
GT1b => GQ1b. CMP-N-acetylneuraminate + GT1b <=> CMP + GQ1b (R05950, EC 2.4.99.-). Catalysed by alpha-N-acetyl-neuraminate alpha-2,8-sialyltransferase (sialyltransferase 8E): ST8SIA5, 103607038.
GT1b => GQ1balpha. CMP-N-acetylneuraminate + GT1b <=> CMP + GQ1balpha (R05951). Catalysed by N-acetylgalactosaminide alpha-2,6-sialyltransferase (sialyltransferase 7F): ST6GALNAC6.
GT3 => GT2. UDP-N-acetyl-D-galactosamine + GT3 <=> UDP + GT2 (R05952, EC 2.4.1.92). Catalysed by (N-Acetylneuraminyl)-galactosylglucosylceramide N-acetylgalactosaminyltransferase: B4GALNT1.
GT2 => GT1c. UDP-D-galactose + GT2 <=> UDP + GT1c (R05953, EC 2.4.1.62). Catalysed by ganglioside galactosyltransferase: B3GALT4.

## Other genes on the map
SLC33A1 (103605203): acetyl-coenzyme A transporter 1 [K03372; EC 2.3.1.-]

## Compounds on the reference map, across all species
Lactosylceramide; GM3; GM2; GM1; GD1a; GT1a; GD3; GD2; GD1b; GT1b; GQ1b; GT3; GT2; GT1c; GQ1c; GP1c; GA2; Asialo-GM1; GM1b; GD1c; GD1a; GT1aalpha; GQ1balpha; GM2alpha; GM1alpha; GD1beta; Fucosyl-GM1; N-Acetylgalactosaminyl GM1b; N-Acetylgalactosaminyl GD1a; 9-O-Acetylated GD3; 9-O-Acetylated GT3

## Modules complete in this genome
Glycosphingolipid biosynthesis, ganglio series, LacCer => GT3 (M00069)

## Related pathways
Sphingolipid metabolism
